Araha.3772s0002 targets
Arabidopsis halleri, PlantRegMap

Method: promoter motif matches that lie in conserved elements or pass the FunTFBS conservation filter

Targets with a functional binding site (FunTFBS) (15):
Araha.0393s0002, Araha.0832s0001, Araha.10835s0003, Araha.13289s0003, Araha.17146s0001, Araha.18756s0006, Araha.2296s0019, Araha.24043s0001, Araha.3869s0001, Araha.5826s0011, Araha.6382s0002, Araha.6503s0003, Araha.7955s0007, Araha.8614s0012, Araha.9375s0009

Targets with a motif in a conserved element (67):
Araha.9442s0003, Araha.7517s0007, Araha.43003s0007, Araha.6236s0006, Araha.4706s0038, Araha.4449s0001, Araha.13692s0015, Araha.2716s0007, Araha.2295s0003, Araha.2119s0003, Araha.11753s0002, Araha.8488s0002, Araha.3034s0033, Araha.24841s0002, Araha.3842s0008, Araha.2135s0003, Araha.6604s0011, Araha.10415s0013, Araha.4881s0003, Araha.3403s0047, Araha.4820s0011, Araha.0846s0001, Araha.3974s0010, Araha.16112s0005, Araha.1197s0009,
Araha.13178s0017, Araha.0297s0009, Araha.2779s0008, Araha.4252s0001, Araha.41031s0001, Araha.17932s0004, Araha.4066s0003, Araha.0684s0002, Araha.6424s0001, Araha.14387s0004, Araha.4414s0001, Araha.29413s0011, Araha.6785s0002, Araha.5184s0003, Araha.0525s0007, Araha.6115s0001, Araha.6308s0005, Araha.0626s0001, Araha.2363s0003, Araha.9118s0010, Araha.12666s0018, Araha.57496s0004, Araha.11756s0169, Araha.16112s0006, Araha.15242s0007,
Araha.13158s0002, Araha.18756s0014, Araha.15719s0001, Araha.2152s0042, Araha.17406s0007, Araha.6343s0009, Araha.2296s0004, Araha.2119s0004, Araha.33063s0001, Araha.0382s0003, Araha.3205s0025, Araha.9074s0004, Araha.0948s0002, Araha.10536s0002, Araha.5150s0017, Araha.28070s0004, Araha.19997s0001
